CASQ1: predicted functional interactions
Reactome functional interaction network. Organism: Homo sapiens.

CASQ1 has a predicted functional interaction (classifier score) with CASQ2 (0.88), TRDN (0.95).